MapMan bin: Amino acid metabolism > degradation > branched-chain amino acid > leucine > methylcrotonoyl-CoA carboxylase heterodimer > subunit beta
Species: Sequoiadendron giganteum
Database: MapMan bin assignment (PLAZA 5.0)
Identifier: 4.2.7.5.1.2
Parent bin: Amino acid metabolism > degradation > branched-chain amino acid > leucine > methylcrotonoyl-CoA carboxylase heterodimer

Genes assigned to this bin (1):
- SEGI_09747
